EMBL GEMs Spongiibacter tropicus DSM 19543: Nucleotide Salvage Pathway
Organism: Spongiibacter tropicus DSM 19543
79 reactions and 49 genes.
The model file names no subsystems; reactions are grouped by the subsystem or pathway that their identifiers have in BiGG, VMH, KEGG or MetaCyc, so a group may be only a fragment of its pathway.

1. Adenine deaminase (ADD), EC 3.5.4.2
   Adenine + H+ + H2O → Hypoxanthine + Ammonium  (cytosol)
   Genes: G411_RS0116200 [WP_022960259_1]

2. Hypoxanthine dehydrogenase (HXAND), EC 1.17.1.4
   H2O + Hypoxanthine + NAD+ → H+ + NADH + Xanthine  (cytosol)
   Genes: G411_RS0101080 [WP_022957317_1] or G411_RS18960 [WP_022957463_1] or G411_RS0106685 [WP_022958408_1]

3. Xanthine dehydrogenase (XAND), EC 1.17.1.4
   H2O + NAD+ + Xanthine → H+ + NADH + Urate  (cytosol)
   Genes: G411_RS0101080 [WP_022957317_1] or G411_RS18960 [WP_022957463_1] or G411_RS0106685 [WP_022958408_1]

4. Xanthine phosphoribosyltransferase (XPPT), EC 2.4.2.8
   5-Phospho-alpha-D-ribose 1-diphosphate + Xanthine → Diphosphate + Xanthosine 5'-phosphate  (cytosol)
   Genes: gpt [WP_022957570_1]

5. 5'-nucleotidase (XMP) (NTD10), EC 3.1.3.5
   H2O + Xanthosine 5'-phosphate → Phosphate + Xanthosine  (cytosol)
   Genes: nadN [WP_022959267_1]

6. Hypoxanthine phosphoribosyltransferase (Hypoxanthine) (HXPRT), EC 2.4.2.8
   Hypoxanthine + 5-Phospho-alpha-D-ribose 1-diphosphate → IMP + Diphosphate  (cytosol)
   Genes: gpt [WP_022957570_1]

7. Purine-nucleoside phosphorylase (Deoxyinosine) (PUNP6), EC 2.4.2.4
   Deoxyinosine + Phosphate ⇌ 2-Deoxy-D-ribose 1-phosphate + Hypoxanthine  (cytosol)

8. Deoxyuridine phosphorylase (DURIPP), EC 2.4.2.4
   Deoxyuridine + Phosphate ⇌ 2-Deoxy-D-ribose 1-phosphate + Uracil  (cytosol)

9. Adenylate kinase (ADK1), EC 2.7.4.3
   AMP + ATP ⇌ 2 ADP  (cytosol)
   Genes: adk [WP_022960511_1]

10. Adentylate kinase (GTP) (ADK3), EC 2.7.4.4
   AMP + GTP ⇌ ADP + GDP  (cytosol)

11. Adenylate cyclase (ADNCYC), EC 4.6.1.1
   ATP → CAMP + Diphosphate  (cytosol)
   Genes: G411_RS19845 [WP_022958766_1]

12. 3',5'-cyclic-nucleotide phosphodiesterase (PDE1), EC 3.1.4.53
   CAMP + H2O → AMP + H+  (cytosol)
   Genes: G411_RS0103790 [WP_022957843_1] or G411_RS0108615 [WP_022958790_1]

13. ADPribose diphosphatase (ADPRDP), EC 3.6.1.13
   ADPribose + H2O → AMP + 2 H+ + Alpha-D-Ribose 5-phosphate  (cytosol)
   Genes: G411_RS0108570 [WP_022958781_1] or G411_RS0112300 [WP_022959516_1] or G411_RS0117235 [WP_022960458_1]

14. Ap4A synthetase (AP4AS), EC 2.7.7
   2 ATP + H+ → P1,P4-Bis(5'-adenosyl) tetraphosphate + Diphosphate  (cytosol)
   Genes: lysS [WP_022960368_1]

15. Ap4A hydrolase (AP4AH), EC 3.6.1.41
   P1,P4-Bis(5'-adenosyl) tetraphosphate + H2O → 2 ADP + 2 H+  (cytosol)
   Genes: G411_RS0111930 [WP_022959443_1]

16. ATP amine hydrolysis (spontaneous) (ATPHs), EC 3.5.4.18
   ATP + H+ + H2O → ITP + Ammonium  (cytosol)
   Genes: none (spontaneous)

17. Adentylate kinase (ITP) (ADK4)
   AMP + ITP ⇌ ADP + IDP  (cytosol)

18. Nucleoside-triphosphatase (ITP) (NTP10), EC 3.6.1.5
   H2O + ITP → H+ + IDP + Phosphate  (cytosol)
   Genes: rsgA [WP_022958496_1]

19. Nucleoside triphosphate pyrophosphorylase (itp) (NTPP9), EC 3.6.1.8
   H2O + ITP → H+ + IMP + Diphosphate  (cytosol)
   Genes: rdgB [WP_022959117_1]

20. Cytosine deaminase (CSND), EC 3.5.4.1
   Cytosine + H+ + H2O → Ammonium + Uracil  (cytosol)
   Genes: WP_028968559.1

21. Cytidylate kinase (CMP) (CYTK1), EC 2.7.4.25
   ATP + CMP ⇌ ADP + CDP  (cytosol)
   Genes: cmk [WP_022959735_1]

22. Nucleoside-diphosphate kinase (ATP:CDP) (NDPK3), EC 2.7.4.6
   ATP + CDP ⇌ ADP + CTP  (cytosol)
   Genes: ndk [WP_022957633_1]

23. Nucleoside-triphosphatase (CTP) (NTP5), EC 3.6.1.5
   CTP + H2O → CDP + H+ + Phosphate  (cytosol)
   Genes: rsgA [WP_022958496_1]

24. Ribonucleoside-diphosphate reductase (CDP) (RNDR3), EC 1.17.4.1
   CDP + Reduced thioredoxin → DCDP + H2O + Oxidized thioredoxin  (cytosol)
   Genes: trxC [WP_022957972_1] or trxA [WP_022958786_1] or (G411_RS0105305 [WP_022958138_1] and G411_RS0105310 [WP_022958139_1])

25. Cytidylate kinase (dCMP) (CYTK2), EC 2.7.4.25
   ATP + DCMP ⇌ ADP + DCDP  (cytosol)
   Genes: cmk [WP_022959735_1]

26. Nucleoside-diphosphate kinase (ATP:dCDP) (NDPK7), EC 2.7.4.6
   ATP + DCDP ⇌ ADP + DCTP  (cytosol)
   Genes: ndk [WP_022957633_1]

27. DCTP deaminase (DCTPD), EC 3.5.4.13
   DCTP + H+ + H2O → DUTP + Ammonium  (cytosol)
   Genes: dcd [WP_022957820_1]

28. DUTP diphosphatase (DUTPDP), EC 3.6.1.23
   DUTP + H2O → DUMP + H+ + Diphosphate  (cytosol)

29. 5'-nucleotidase (dUMP) (NTD1), EC 3.1.3.89
   DUMP + H2O → Deoxyuridine + Phosphate  (cytosol)
   Genes: G411_RS0102440 [WP_022957582_1] or G411_RS20105 [WP_022959170_1] or nadN [WP_022959267_1]

30. Deoxyuridine kinase (ATP:Deoxyuridine) (DURIK1), EC 2.7.1.21
   ATP + Deoxyuridine → ADP + DUMP + H+  (cytosol)

31. Thymidylate synthase (TMDS), EC 2.1.1.45
   DUMP + 5,10-Methylenetetrahydrofolate → 7,8-Dihydrofolate + DTMP  (cytosol)
   Genes: G411_RS0106720 [WP_022958414_1] or G411_RS0107785 [WP_022958623_1]

32. DTMP kinase (DTMPK), EC 2.7.4.9
   ATP + DTMP ⇌ ADP + DTDP  (cytosol)
   Genes: tmk [WP_022957231_1]

33. Nucleoside-diphosphate kinase (ATP:dTDP) (NDPK4), EC 2.7.4.6
   ATP + DTDP ⇌ ADP + DTTP  (cytosol)
   Genes: ndk [WP_022957633_1]

34. Nucleoside triphosphate pyrophosphorylase (dttp) (NTPP7), EC 3.6.1.19
   DTTP + H2O → DTMP + H+ + Diphosphate  (cytosol)
   Genes: mazG [WP_022960509_1]

35. 5'-nucleotidase (dTMP) (NTD5), EC 3.1.3.89
   DTMP + H2O → Phosphate + Thymidine  (cytosol)
   Genes: G411_RS0102440 [WP_022957582_1] or G411_RS20105 [WP_022959170_1] or nadN [WP_022959267_1]

36. Thymidine kinase (ATP:thymidine) (TMDK1), EC 2.7.1.21
   ATP + Thymidine → ADP + DTMP + H+  (cytosol)

37. Nucleoside-diphosphate kinase (ATP:dUDP) (NDPK6), EC 2.7.4.6
   ATP + DUDP ⇌ ADP + DUTP  (cytosol)
   Genes: ndk [WP_022957633_1]

38. Nucleoside triphosphate pyrophosphorylase (dctp) (NTPP3), EC 3.6.1.65
   DCTP + H2O → DCMP + H+ + Diphosphate  (cytosol)
   Genes: mazG [WP_022960509_1]

39. 5'-nucleotidase (dCMP) (NTD3), EC 3.1.3.89
   DCMP + H2O → Deoxycytidine + Phosphate  (cytosol)
   Genes: nadN [WP_022959267_1]

40. Nucleoside triphosphate pyrophosphorylase (ctp) (NTPP4), EC 3.6.1.8
   CTP + H2O → CMP + H+ + Diphosphate  (cytosol)
   Genes: mazG [WP_022960509_1]

41. Diguanylate cyclase (DGUNC)
   2 GTP → 2 Diphosphate + Cyclic diguanosine monophosphate  (cytosol)
   Genes: G411_RS21270 [WP_022957526_1] or G411_RS0105155 [WP_022958110_1] or G411_RS0105420 [WP_022958161_1] or G411_RS19865 [WP_022958779_1] or G411_RS19940 [WP_022958895_1] or G411_RS0111575 [WP_022959372_1] or G411_RS20360 [WP_022959571_1] or G411_RS0112580 [WP_022959572_1] or G411_RS0113105 [WP_022959674_1] or WP_084495279.1

42. GTP amine hydrolysis (spontaneous) (GTPHs)
   GTP + H+ + H2O → Ammonium + XTP  (cytosol)
   Genes: none (spontaneous)

43. Nucleoside triphosphate pyrophosphorylase (xtp) (NTPP11), EC 3.6.1.66
   H2O + XTP → H+ + Diphosphate + Xanthosine 5'-phosphate  (cytosol)
   Genes: rdgB [WP_022959117_1]

44. Linear diguanylate phosphodiesterase (LDGUNPD)
   H2O + 5-Phosphoguanylyl(3->5)guanosine → 2 GMP + H+  (cytosol)

45. Guanylate kinase (GMP:ATP) (GK1), EC 2.7.4.8
   ATP + GMP ⇌ ADP + GDP  (cytosol)
   Genes: gmk [WP_022959055_1]

46. 5'-nucleotidase (GMP) (NTD9), EC 3.1.3.5
   GMP + H2O → Guanosine + Phosphate  (cytosol)
   Genes: nadN [WP_022959267_1]

47. Purine-nucleoside phosphorylase (Guanosine) (PUNP3), EC 2.4.2.15
   Guanosine + Phosphate ⇌ Guanine + Alpha-D-Ribose 1-phosphate  (cytosol)

48. Guanine phosphoribosyltransferase (GUAPRT), EC 2.4.2.8
   Guanine + 5-Phospho-alpha-D-ribose 1-diphosphate → GMP + Diphosphate  (cytosol)
   Genes: gpt [WP_022957570_1]

49. Nucleoside-diphosphate kinase (ATP:GDP) (NDPK1), EC 2.7.4.6
   ATP + GDP ⇌ ADP + GTP  (cytosol)
   Genes: ndk [WP_022957633_1]

50. Nucleoside-diphosphate kinase (ATP:UDP) (NDPK2), EC 2.7.4.6
   ATP + UDP ⇌ ADP + UTP  (cytosol)
   Genes: ndk [WP_022957633_1]

51. Nucleoside triphosphate pyrophosphorylase (utp) (NTPP8), EC 3.6.1.8
   H2O + UTP → H+ + Diphosphate + UMP  (cytosol)
   Genes: mazG [WP_022960509_1]

52. 5'-nucleotidase (UMP) (NTD2), EC 3.1.3.5
   H2O + UMP → Phosphate + Uridine  (cytosol)
   Genes: G411_RS0102440 [WP_022957582_1] or G411_RS20105 [WP_022959170_1] or nadN [WP_022959267_1]

53. Uridine kinase  ATPUridine (URIK1), EC 2.7.1.48
   ATP + Uridine → ADP + H+ + UMP  (cytosol)
   Genes: G411_RS0111515 [WP_022959360_1]

54. UMP kinase (UMPK), EC 2.7.4.4
   ATP + UMP ⇌ ADP + UDP  (cytosol)
   Genes: pyrH [WP_022957658_1] or cmk [WP_022959735_1]

55. Uridine kinase (GTP:Uridine) (URIK2), EC 2.7.1.48
   GTP + Uridine → GDP + H+ + UMP  (cytosol)
   Genes: G411_RS0111515 [WP_022959360_1]

56. Nicotinate-nucleotide adenylyltransferase (NNATr), EC 2.7.7.18
   ATP + H+ + Nicotinate D-ribonucleotide ⇌ Deamino-NAD+ + Diphosphate  (cytosol)
   Genes: G411_RS0100045 [WP_022957117_1] or nadD [WP_022960699_1]

57. 5'-nucleotidase (CMP) (NTD4), EC 3.1.3.91
   CMP + H2O → Cytidine + Phosphate  (cytosol)
   Genes: nadN [WP_022959267_1]

58. ATP:cytidine 5'-phosphotransferase (CYTDK1), EC 2.7.1.48
   ATP + Cytidine → ADP + CMP + H+  (cytosol)
   Genes: G411_RS0111515 [WP_022959360_1]

59. Cytidine kinase (GTP) (CYTDK2), EC 2.7.1.48
   Cytidine + GTP → CMP + GDP + H+  (cytosol)
   Genes: G411_RS0111515 [WP_022959360_1]

60. 5'-nucleotidase (AMP) (NTD7), EC 3.1.3.5
   AMP + H2O → Adenosine + Phosphate  (cytosol)
   Genes: nadN [WP_022959267_1]

61. Adenosine kinase (ADNK1), EC 2.7.1.74
   Adenosine + ATP → ADP + AMP + H+  (cytosol)
   Genes: G411_RS0104260 [WP_022957935_1]

62. Nucleoside-triphosphatase (GTP) (NTP3), EC 3.6.5.6
   GTP + H2O → GDP + H+ + Phosphate  (cytosol)
   Genes: rsgA [WP_022958496_1]

63. Nucleoside triphosphate pyrophosphorylase (gtp) (NTPP2), EC 3.6.1.8
   GTP + H2O → GMP + H+ + Diphosphate  (cytosol)
   Genes: mazG [WP_022960509_1] or mutT [WP_028968408_1]

64. Nucleoside triphosphate pyrophosphorylase (atp) (NTPP6), EC 3.6.1.8
   ATP + H2O → AMP + H+ + Diphosphate  (cytosol)
   Genes: mazG [WP_022960509_1]

65. Ribonucleoside-diphosphate reductase (ADP) (RNDR1), EC 1.17.4.1
   ADP + Reduced thioredoxin → DADP + H2O + Oxidized thioredoxin  (cytosol)
   Genes: trxC [WP_022957972_1] or trxA [WP_022958786_1] or (G411_RS0105305 [WP_022958138_1] and G411_RS0105310 [WP_022958139_1])

66. Deoxyadenylate kinase (DADK), EC 2.7.4.3
   ATP + DAMP ⇌ ADP + DADP  (cytosol)
   Genes: G411_RS22515 [WP_022959444_1] or adk [WP_022960511_1]

67. Nucleoside-diphosphate kinase (ATP:dADP) (NDPK8), EC 2.7.4.6
   ATP + DADP ⇌ ADP + DATP  (cytosol)
   Genes: ndk [WP_022957633_1]

68. DATP amine hydrolysis (spontaneous) (DATPHs)
   DATP + H+ + H2O → DITP + Ammonium  (cytosol)
   Genes: none (spontaneous)

69. Nucleoside triphosphate pyrophosphorylase (ditp) (NTPP10), EC 3.6.1.66
   DITP + H2O → DIMP + H+ + Diphosphate  (cytosol)
   Genes: rdgB [WP_022959117_1]

70. 5'-nucleotidase (dIMP) (NTD12)
   DIMP + H2O → Deoxyinosine + Phosphate  (cytosol)

71. Nucleoside triphosphate pyrophosphorylase (datp) (NTPP5), EC 3.6.1.19
   DATP + H2O → DAMP + H+ + Diphosphate  (cytosol)
   Genes: mazG [WP_022960509_1]

72. 5'-nucleotidase (dAMP) (NTD6), EC 3.1.3.89
   DAMP + H2O → Deoxyadenosine + Phosphate  (cytosol)
   Genes: nadN [WP_022959267_1]

73. Ribonucleoside-diphosphate reductase (GDP) (RNDR2), EC 1.17.4.1
   GDP + Reduced thioredoxin → DGDP + H2O + Oxidized thioredoxin  (cytosol)
   Genes: trxC [WP_022957972_1] or trxA [WP_022958786_1] or (G411_RS0105305 [WP_022958138_1] and G411_RS0105310 [WP_022958139_1])

74. Deoxyguanylate kinase (dGMP:ATP) (DGK1), EC 2.7.4.8
   ATP + DGMP ⇌ ADP + DGDP  (cytosol)
   Genes: gmk [WP_022959055_1]

75. Nucleoside-diphosphate kinase (ATP:dGDP) (NDPK5), EC 2.7.4.6
   ATP + DGDP ⇌ ADP + DGTP  (cytosol)
   Genes: ndk [WP_022957633_1]

76. Nucleoside triphosphate pyrophosphorylase (dgtp) (NTPP1), EC 3.6.1.19
   DGTP + H2O → DGMP + H+ + Diphosphate  (cytosol)
   Genes: mazG [WP_022960509_1] or mutT [WP_028968408_1]

77. 5'-nucleotidase (dGMP) (NTD8), EC 3.1.3.89
   DGMP + H2O → Deoxyguanosine + Phosphate  (cytosol)
   Genes: nadN [WP_022959267_1]

78. Ribonucleoside-diphosphate reductase (UDP) (RNDR4), EC 1.17.4.1
   Reduced thioredoxin + UDP → DUDP + H2O + Oxidized thioredoxin  (cytosol)
   Genes: trxC [WP_022957972_1] or trxA [WP_022958786_1] or (G411_RS0105305 [WP_022958138_1] and G411_RS0105310 [WP_022958139_1])

79. Ribonucleoside-triphosphate reductase (ATP) (flavodoxin) (RNTR1c)
   ATP + Flavodoxin (reduced) - obsolete → DATP + H2O + Flavodoxin (oxidized) - obsolete  (cytosol)

Genes: G411_RS0116200, adk, G411_RS19845, G411_RS0104260, G411_RS0108570, G411_RS0112300, G411_RS0117235, G411_RS0111930, lysS, WP_028968559.1, G411_RS0111515, cmk, G411_RS22515, dcd, gmk, G411_RS21270, G411_RS0105155, G411_RS0105420, G411_RS19865, G411_RS19940, G411_RS0111575, G411_RS20360, G411_RS0112580, G411_RS0113105, WP_084495279.1, tmk, gpt, G411_RS0101080, G411_RS18960, G411_RS0106685, ndk, G411_RS0100045, nadD, G411_RS0102440, G411_RS20105, nadN, rsgA, mazG, mutT, rdgB, G411_RS0103790, G411_RS0108615, trxC, trxA, G411_RS0105305, G411_RS0105310, G411_RS0106720, G411_RS0107785, pyrH